Organism: Sphingobium xenophagum. Proteins placed by automatic annotation (unreviewed entries).

Sub-pathway: FMN from riboflavin (ATP route)
Step 1 of 1: riboflavin kinase (EC 2.7.1.26); FAD synthase (EC 2.7.7.2). Genes: MBESOW_P1578 (A0A401J129)
  riboflavin + ATP = FMN + ADP + H(+) [RHEA:14357]
  FMN + ATP + H(+) = FAD + diphosphate [RHEA:17237]

Pathway: FMN biosynthesis (cofactor biosynthesis) in Sphingobium xenophagum.
